Potri.012G081300 targets
Populus trichocarpa, PlantRegMap

Method: promoter motif matches that lie in conserved elements or pass the FunTFBS conservation filter

Targets with a functional binding site (FunTFBS) (136):
Potri.001G026600, Potri.001G029100, Potri.001G052100, Potri.001G056800, Potri.001G155000, Potri.001G157400, Potri.001G173700, Potri.001G189100, Potri.001G208900, Potri.001G307000, Potri.001G323400, Potri.001G331500, Potri.001G358900, Potri.001G381400, Potri.001G407400, Potri.001G466500, Potri.002G067000, Potri.002G067200, Potri.002G094500, Potri.002G114600, Potri.002G173700, Potri.002G175800, Potri.002G232200, Potri.002G238400, Potri.003G048500,
Potri.003G060300, Potri.003G093000, Potri.003G105600, Potri.003G109400, Potri.003G146200, Potri.003G158000, Potri.004G046400, Potri.004G048300, Potri.004G059000, Potri.004G095100, Potri.004G114300, Potri.004G119600, Potri.004G226900, Potri.005G041100, Potri.005G049300, Potri.005G186400, Potri.005G196300, Potri.005G199400, Potri.005G204100, Potri.006G001500, Potri.006G063100, Potri.006G064200, Potri.006G071100, Potri.006G114300, Potri.006G132100,
Potri.006G155200, Potri.006G172900, Potri.006G205600, Potri.006G222700, Potri.006G242300, Potri.007G024600, Potri.007G028800, Potri.008G051800, Potri.008G070400, Potri.008G080300, Potri.008G112500, Potri.008G140100, Potri.008G146100, Potri.008G170900, Potri.008G187000, Potri.008G219100, Potri.009G003700, Potri.009G028500, Potri.009G037800, Potri.009G055300, Potri.009G068900, Potri.009G070600, Potri.009G148700, Potri.009G150300, Potri.010G021800,
Potri.010G034200, Potri.010G040200, Potri.010G044500, Potri.010G062900, Potri.010G107800, Potri.010G136400, Potri.010G147300, Potri.010G152300, Potri.010G183000, Potri.010G193600, Potri.010G208500, Potri.010G208800, Potri.010G239500, Potri.010G252000, Potri.011G056200, Potri.011G071900, Potri.011G084000, Potri.011G086500, Potri.011G164800, Potri.011G169500, Potri.012G035700, Potri.012G073000, Potri.012G078600, Potri.012G082500, Potri.012G122900,
Potri.012G129400, Potri.013G059000, Potri.013G075900, Potri.013G097100, Potri.013G155100, Potri.014G008200, Potri.014G087400, Potri.014G091000, Potri.014G171100, Potri.015G023200, Potri.015G054300, Potri.015G083700, Potri.016G012500, Potri.016G018100, Potri.016G088000, Potri.016G119900, Potri.017G087900, Potri.017G088300, Potri.017G130700, Potri.017G144500, Potri.018G009200, Potri.018G018500, Potri.018G074200, Potri.018G090100, Potri.018G104100,
Potri.018G115500, Potri.018G123000, Potri.018G139500, Potri.018G152500, Potri.019G040500, Potri.019G048700, Potri.019G089000, Potri.019G089700, Potri.019G090500, Potri.T122500, Potri.T170100

Targets with a motif in a conserved element (286):
Potri.001G014300 Potri.001G020900 Potri.001G026200 Potri.001G028400 Potri.001G048300 Potri.001G062700 Potri.001G069900 Potri.001G073600 Potri.001G079500 Potri.001G085000 Potri.001G091900 Potri.001G096200 Potri.001G096300 Potri.001G111600 Potri.001G112800 Potri.001G120400 Potri.001G137800 Potri.001G150700 Potri.001G153800 Potri.001G166100 Potri.001G172700 Potri.001G183100 Potri.001G196400 Potri.001G197900 Potri.001G198500
Potri.001G238400 Potri.001G238900 Potri.001G244800 Potri.001G251400 Potri.001G315700 Potri.001G337700 Potri.001G404700 Potri.001G419200 Potri.001G430000 Potri.001G441400 Potri.001G441900 Potri.001G442400 Potri.001G442500 Potri.001G453200 Potri.001G468800 Potri.001G472400 Potri.001G473100 Potri.002G040900 Potri.002G070300 Potri.002G074400 Potri.002G095300 Potri.002G123000 Potri.002G154700 Potri.002G172100 Potri.002G184000
Potri.002G231300 Potri.003G002700 Potri.003G068300 Potri.003G068800 Potri.003G082800 Potri.003G091300 Potri.003G093100 Potri.003G098400 Potri.003G100300 Potri.003G107600 Potri.003G110800 Potri.003G112200 Potri.003G120000 Potri.003G157300 Potri.003G164800 Potri.003G184700 Potri.003G195300 Potri.003G196000 Potri.003G198600 Potri.003G213500 Potri.004G056800 Potri.004G062100 Potri.004G063600 Potri.004G066300 Potri.004G072000
Potri.004G074800 Potri.004G084100 Potri.004G128000 Potri.004G132200 Potri.004G132800 Potri.004G146400 Potri.005G039800 Potri.005G040500 Potri.005G081900 Potri.005G145600 Potri.005G158800 Potri.005G172400 Potri.005G202400 Potri.005G224700 Potri.005G249900 Potri.006G000700 Potri.006G003800 Potri.006G004100 Potri.006G022100 Potri.006G030400 Potri.006G053300 Potri.006G054600 Potri.006G056300 Potri.006G067100 Potri.006G069600
Potri.006G096000 Potri.006G117600 Potri.006G120400 Potri.006G127500 Potri.006G139300 Potri.006G148700 Potri.006G167800 Potri.006G179500 Potri.006G191600 Potri.006G195900 Potri.006G196500 Potri.006G200800 Potri.006G227600 Potri.006G229200 Potri.006G243400 Potri.006G247000 Potri.006G254100 Potri.006G262700 Potri.006G264000 Potri.006G270900 Potri.006G279900 Potri.007G011000 Potri.007G033900 Potri.007G044800 Potri.007G112800
Potri.007G113300 Potri.007G131000 Potri.007G135000 Potri.008G005300 Potri.008G006000 Potri.008G014400 Potri.008G017600 Potri.008G032800 Potri.008G038400 Potri.008G055100 Potri.008G064400 Potri.008G068600 Potri.008G081700 Potri.008G089200 Potri.008G110300 Potri.008G129500 Potri.008G140000 Potri.008G140200 Potri.008G152600 Potri.008G167100 Potri.008G181800 Potri.008G204100 Potri.008G204400 Potri.008G207100 Potri.008G208500
Potri.008G214200 Potri.009G014500 Potri.009G025300 Potri.009G046100 Potri.009G071800 Potri.009G097800 Potri.009G108100 Potri.009G123800 Potri.009G131500 Potri.009G150200 Potri.009G151100 Potri.009G158400 Potri.009G165300 Potri.009G165400 Potri.009G165800 Potri.010G009100 Potri.010G013000 Potri.010G097400 Potri.010G097500 Potri.010G134100 Potri.010G157900 Potri.010G158000 Potri.010G162000 Potri.010G167800 Potri.010G174200
Potri.010G176500 Potri.010G184400 Potri.010G221500 Potri.010G226300 Potri.010G233700 Potri.010G241600 Potri.010G246800 Potri.011G015400 Potri.011G037100 Potri.011G046400 Potri.011G065600 Potri.011G074200 Potri.011G074300 Potri.011G075100 Potri.011G083000 Potri.011G095400 Potri.011G131600 Potri.011G151200 Potri.011G151700 Potri.011G151800 Potri.011G159800 Potri.011G163500 Potri.011G165900 Potri.012G023200 Potri.012G040200
Potri.012G047200 Potri.012G048300 Potri.012G050600 Potri.012G067600 Potri.012G070100 Potri.012G072000 Potri.012G087100 Potri.012G090600 Potri.012G101800 Potri.012G119200 Potri.012G132900 Potri.012G133100 Potri.013G004300 Potri.013G023700 Potri.013G028200 Potri.013G029400 Potri.013G042600 Potri.013G074700 Potri.013G090600 Potri.013G105800 Potri.013G110800 Potri.013G118000 Potri.013G120400 Potri.013G127000 Potri.013G138800
Potri.013G139600 Potri.013G140300 Potri.013G142200 Potri.013G146500 Potri.014G008100 Potri.014G012200 Potri.014G013400 Potri.014G036700 Potri.014G095500 Potri.014G125200 Potri.014G164000 Potri.014G169700 Potri.014G197300 Potri.015G014300 Potri.015G022600 Potri.015G023300 Potri.015G101200 Potri.015G118000 Potri.015G118300 Potri.015G130500 Potri.015G131800 Potri.015G133900 Potri.015G134100 Potri.015G147800 Potri.016G010200
Potri.016G035000 Potri.016G042700 Potri.016G050500 Potri.016G089200 Potri.016G091400 Potri.016G091500 Potri.016G092200 Potri.016G111300 Potri.017G017100 Potri.017G039500 Potri.017G040600 Potri.017G040700 Potri.017G060900 Potri.017G149000 Potri.018G019000 Potri.018G037200 Potri.018G039500 Potri.018G042000 Potri.018G051900 Potri.018G052200 Potri.018G063200 Potri.018G065400 Potri.018G069800 Potri.018G083700 Potri.018G111300
Potri.018G129700 Potri.019G033600 Potri.019G040200 Potri.019G052500 Potri.019G066100 Potri.019G103700 Potri.T012800 Potri.T066000 Potri.T074700 Potri.T101300 Potri.T143400
